Organism: Corchorus capsularis

Inferred computationally, by protein orthology, from the curated rice pathway; names of forms and residue numbers follow that pathway's proteins.

Steps:

Reaction 1: ent-isokaurene biosynthesis
Equation: ent-copalyl diphosphate -> diphosphate + ent-isokaurene
Location: plastid stroma
Catalyst: CCACVL1_03450, ent-isokaurene synthase activity
Where:
  ent-copalyl diphosphate = 5beta,9alpha,10alpha-labda-8(20),13-dien-15-yl diphosphate

Genes (1): CCACVL1_03450

Name of the pathway: Oryzalide A biosynthesis
Plant Reactome R-CCP-9610720; GO: diterpene phytoalexin biosynthetic process (GO:0051502)

Part of: Secondary metabolism